# Other types of O-glycan biosynthesis - Macadamia integrifolia (macadamia nut)
KEGG pathway ming00514
Organism: Macadamia integrifolia (macadamia nut) (Eukaryotes > Plants > Eudicots > Protea family)
Projected from a reference pathway through KEGG orthologs, so not all of it need apply to this organism.
Class: Metabolism > Glycan biosynthesis and metabolism

Reactions:
* GDP-L-fucose + [Protein]-L-serine <=> GDP + G13052 (R09295, EC 2.4.1.221). Catalysed by peptide-O-fucosyltransferase: 122068582.
* UDP-N-acetyl-D-glucosamine + [Protein]-L-serine <=> UDP + G12573 (R09304, EC 2.4.1.255). Catalysed by protein O-GlcNAc transferase: 122057098, 122057743, 122086208, 122089423.

Other genes on the map:
* 122076727: peptidyl serine alpha-galactosyltransferase isoform X1 [K20781; EC 2.4.1.-]
* 122058150: hydroxyproline O-arabinosyltransferase NOD3 [K20782; EC 2.4.2.58]
* 122060865: hydroxyproline O-arabinosyltransferase NOD3-like isoform X1 [K20782; EC 2.4.2.58]
* 122089076: hydroxyproline O-arabinosyltransferase 1 [K20782; EC 2.4.2.58]
* 122083169: arabinosyltransferase RRA2-like [K20783; EC 2.4.2.-]
* 122085010: arabinosyltransferase RRA2-like [K20783; EC 2.4.2.-]
* 122079249: arabinosyltransferase XEG113-like isoform X1 [K20784; EC 2.4.2.-]
* 122079679: arabinosyltransferase XEG113-like [K20784; EC 2.4.2.-]
